Organism: Schleiferilactobacillus perolens DSM 12744. Proteins placed by automatic annotation (unreviewed entries).

Sub-pathway: L-lactaldehyde and glycerone phosphate from L-fucose
Step 1 of 3: L-fucose isomerase (EC 5.3.1.25). Genes: fucI (FD09_GL000235, A0A0R1N2N6)
  L-fucose = L-fuculose [RHEA:17233]

Pathway: L-fucose degradation (carbohydrate degradation) in Schleiferilactobacillus perolens DSM 12744.
